Amino acids and related molecules in Leisingera methylohalidivorans DSM 14336 DSM 14336 MB2
Subsystem of EMBL GEMs Leisingera methylohalidivorans DSM 14336 DSM 14336 MB2, a genome-scale metabolic model of Leisingera methylohalidivorans DSM 14336 DSM 14336 MB2. It holds 11 reactions and 7 genes.
The model file names no subsystems; reactions are grouped by the subsystem or pathway that their identifiers have in BiGG, VMH, KEGG or MetaCyc, so a group may be only a fragment of its pathway.

- L-Arginine + H2O -> Urea + L Ornithine in the cytosol. Arginase (EC 3.5.3.1), encoded by WP_024089960.1.
- Carbamoyl phosphate + L Ornithine <-> L-Citrulline + H+ + Phosphate in the cytosol. Ornithine carbamoyltransferase (EC 2.1.3.3), encoded by WP_024089343.1.
- (R)-2,3-Dihydroxy-3-methylpentanoate -> H2O + R 2 Oxo 3 methylpentanoate in the cytosol. Dihydroxy acid dehydratase  2 3 dihydroxy 3 methylpentanoate, no gene assigned.
- H2O + L-Isoleucine + Nicotinamide adenine dinucleotide <-> H+ + Nicotinamide adenine dinucleotide - reduced + Ammonium + R 2 Oxo 3 methylpentanoate in the cytosol. Isoleucine dehydrogenase (EC 1.4.1.20, 1.4.1.9), encoded by WP_024090554.1.
- L-Glutamate + 3-(Imidazol-4-yl)-2-oxopropyl phosphate -> 2-Oxoglutarate + H+ + L-Histidinol phosphate in the cytosol. Histidinol phosphate transaminase (EC 2.6.1.9), encoded by WP_024089227.1.
- O-Succinyl-L-homoserine + Methanethiol -> H+ + L-Methionine + Succinate in the cytosol. O succinylhomoserine lyase  methanethiol (EC 4.2.99.9), no gene assigned.
- Hydrogen peroxide + L-Methionine -> H2O + L methionine R oxide in the cytosol. L methionine R oxide  H2O2, encoded by WP_024092199.1.
- Reduced thioredoxin + L methionine R oxide -> H2O + L-Methionine + Oxidized thioredoxin in the cytosol. L methionine R oxide reductase  trdrd, encoded by WP_024092199.1.
- Hydrogen peroxide + L-Methionine -> H2O + L Methionine S oxide in the cytosol. L methionine S oxide reductase  H2O2, encoded by WP_024092129.1.
- Reduced thioredoxin + L Methionine S oxide -> H2O + L-Methionine + Oxidized thioredoxin in the cytosol. L methionine S oxide reductase  trdrd (EC 1.8.4.13, 1.8.4.14), encoded by WP_024092129.1.
- L-Cysteine + H2O -> H+ + Hydrogen sulfide + Ammonium + Pyruvate in the cytosol. Tryptophanase  L cysteine (EC 4.4.1.1, 4.4.1.28, 4.4.1.8), encoded by WP_024092795.1.

Genes: WP_024089960.1, WP_024089227.1, WP_024090554.1, WP_024092199.1, WP_024092129.1, WP_024089343.1, WP_024092795.1